Phosphonate and phosphinate metabolism - Acinetobacter portensis
KEGG pathway apot00440
Organism: Acinetobacter portensis (Prokaryotes > Bacteria > other Gammaproteobacteria > Acinetobacter)
Derived from the reference map by orthology, which does not show that the pathway is active here.
Class: Metabolism > Metabolism of other amino acids

[Reactions]
Phosphonoacetaldehyde => Acetaldehyde. Phosphonoacetaldehyde + H2O <=> Acetaldehyde + Orthophosphate (R00747, EC 3.11.1.1). Catalysed by phosphonoacetaldehyde hydrolase: MZO21_07675.
2-Aminoethylphosphonate => Phosphonoacetaldehyde. 2-Aminoethylphosphonate + Pyruvate <=> Phosphonoacetaldehyde + L-Alanine (R04152, EC 2.6.1.37). Catalysed by 2-aminoethylphosphonate-pyruvate transaminase: phnW (MZO21_07680).
N-Monomethyl-2-aminoethylphosphonate => Phosphonoacetaldehyde. N-Monomethyl-2-aminoethylphosphonate + Oxygen + H2O <=> Phosphonoacetaldehyde + Methylamine + Hydrogen peroxide (R13384, EC 1.5.3.27). Catalysed by 2-(methylaminoethyl)phosphonate oxidase: MZO21_07685.
2-Aminoethylphosphonate => Phosphonoacetaldehyde. 2-Aminoethylphosphonate + Oxygen + H2O <=> Phosphonoacetaldehyde + Ammonia + Hydrogen peroxide (R13389, EC 1.5.3.27). Catalysed by 2-(methylaminoethyl)phosphonate oxidase: MZO21_07685.
